A KEGG organism pathway
Organism: Anas platyrhynchos (mallard) (Eukaryotes > Animals > Birds > Anseriformes)
Derived from the reference map by orthology, which does not show that the pathway is active here.

Reactions:
  Sulfate <=> Adenylyl sulfate. ATP + Sulfate <=> Diphosphate + Adenylyl sulfate (R00529, EC 2.7.7.4). Catalysed by 3'-phosphoadenosine 5'-phosphosulfate synthase: PAPSS1 (101790730), PAPSS2 (101802239).
  Adenylyl sulfate => 3'-Phosphoadenylyl sulfate. ATP + Adenylyl sulfate <=> ADP + 3'-Phosphoadenylyl sulfate (R00509, EC 2.7.1.25). Catalysed by 3'-phosphoadenosine 5'-phosphosulfate synthase: PAPSS1, PAPSS2.
  3'-Phosphoadenylyl sulfate => Adenylyl sulfate. 3'-Phosphoadenylyl sulfate + H2O <=> Adenylyl sulfate + Orthophosphate (R00508, EC 3.1.3.7). Catalysed by 3'(2'), 5'-bisphosphate nucleotidase: BPNT1 (101793119); Golgi-resident PAP phosphatase: BPNT2 (101792028).
  Sulfite => Sulfate. Sulfite + Oxygen + H2O <=> Sulfate + Hydrogen peroxide (R00533, EC 1.8.3.1). Catalysed by sulfite oxidase: SUOX (113839975).
  Hydrogen sulfide => S-Sulfanylglutathione. Hydrogen sulfide + Glutathione + Quinone <=> S-Sulfanylglutathione + Hydroquinone (R11929, EC 1.8.5.8). Catalysed by eukaryotic sulfide quinone oxidoreductase: SQOR (101794247).
  Methanethiol => Hydrogen sulfide. Methanethiol + Oxygen + H2O <=> Hydrogen sulfide + Formaldehyde + Hydrogen peroxide (R01851, EC 1.8.3.4). Catalysed by methanethiol oxidase: 101801727, 101802190, 119712978, 119712979.
  Thiosulfate => Sulfite. Thiosulfate + Cyanide ion <=> Sulfite + Thiocyanate (R01931, EC 2.8.1.1). Catalysed by thiosulfate/3-mercaptopyruvate sulfurtransferase: MPST (101793338), TST (101799781).

The pathway described above: Sulfur metabolism - Anas platyrhynchos (mallard)
KEGG pathway apla00920
Class: Metabolism > Energy metabolism
